formaldehyde assimilation II (assimilatory RuMP Cycle) in Candidatus Ureaplasma intestinipullorum
Subsystem of SRR22360838_bin.6 (ParkinsonLab/Chicken_microbiome), a genome-scale metabolic model of Candidatus Ureaplasma intestinipullorum. It holds 13 reactions and 2 genes.
The model file names no subsystems; reactions are grouped by the subsystem or pathway that their identifiers have in BiGG, VMH, KEGG or MetaCyc, so a group may be only a fragment of its pathway.

1. D-fructose-1,6-bisphosphate D-glyceraldehyde-3-phosphate-lyase (glycerone-phosphate-forming), EC 4.1.2.13, 4.1.2.7
   D-fructose-1,6-bisphosphate <-> Glyceraldehyde3-phosphate + Glycerone-phosphate  (cytosol)
   Genes: k141_5684_9122_8277

2. Sedoheptulose 1,7-bisphosphate D-glyceraldehyde-3-phosphate-lyase, EC 4.1.2.13, 4.1.2.7
   Sedoheptulose 1,7-bisphosphate <-> D-Erythrose4-phosphate + Glycerone-phosphate  (cytosol)
   Genes: k141_5684_9122_8277

3. D-Fructose 1-phosphate D-glyceraldehyde-3-phosphate-lyase, EC 4.1.2.13, 4.1.2.7
   D-fructose-1-phosphate <-> Glycerone-phosphate + D-Glyceraldehyde  (cytosol)
   Genes: k141_5684_9122_8277

4. beta-D-fructose-1,6-bisphosphate D-glyceraldehyde-3-phosphate-lyase (glycerone-phosphate-forming), EC 4.1.2.13, 4.1.2.7
   1,6-di-O-phosphonato-beta-D-fructofuranose <-> Glyceraldehyde3-phosphate + Glycerone-phosphate  (cytosol)
   Genes: k141_5684_9122_8277

5. D-Fructose 6-phosphate:D-glyceraldehyde-3-phosphate glycolaldehyde transferase, EC 2.2.1.1
   Glyceraldehyde3-phosphate + D-fructose-6-phosphate <-> D-Xylulose5-phosphate + D-Erythrose4-phosphate  (cytosol)
   Genes: k141_5174_62070_60169

6. Sedoheptulose-7-phosphate:D-glyceraldehyde-3-phosphate glycolaldehyde transferase, EC 2.2.1.1
   Glyceraldehyde3-phosphate + Sedoheptulose7-phosphate <-> ribose-5-phosphate + D-Xylulose5-phosphate  (cytosol)
   Genes: k141_5174_62070_60169

7. sedoheptulose-7-phosphate:D-glyceraldehyde-3-phosphate glycolaldehydetransferase, EC 2.2.1.1
   ribose-5-phosphate + Aminofructose 6-phosphate <-> Sedoheptulose7-phosphate + Iminoerythrose 4-phosphate  (cytosol)
   Genes: k141_5174_62070_60169

8. D-Sedoheptulose-7-phosphate:thiamin diphosphate glycolaldehydetransferase, EC 2.2.1.1
   Sedoheptulose7-phosphate + TPP <-> ribose-5-phosphate + 2-(1,2-Dihydroxyethyl)-TPP  (cytosol)
   Genes: k141_5174_62070_60169

9. D-xylulose-5-phosphate:thiamin diphosphate glycolaldehydetransferase, EC 2.2.1.1
   D-Xylulose5-phosphate + TPP <-> Glyceraldehyde3-phosphate + 2-(1,2-Dihydroxyethyl)-TPP  (cytosol)
   Genes: k141_5174_62070_60169

10. Sedoheptulose-7-phosphate:D-glyceraldehyde-3-phosphate glycolaldehyde transferase, EC 2.2.1.1
   Glyceraldehyde3-phosphate + Sedoheptulose7-phosphate <-> D-Xylulose5-phosphate + alpha-D-Ribose 5-phosphate  (cytosol)
   Genes: k141_5174_62070_60169

11. beta-D-Fructose 6-phosphate:D-glyceraldehyde-3-phosphate glycolaldehyde transferase, EC 2.2.1.1
   Glyceraldehyde3-phosphate + 6-O-phosphonato-beta-D-fructofuranose <-> D-Xylulose5-phosphate + D-Erythrose4-phosphate  (cytosol)
   Genes: k141_5174_62070_60169

12. sedoheptulose-7-phosphate:D-glyceraldehyde-3-phosphate glycolaldehydetransferase, EC 2.2.1.1
   Aminofructose 6-phosphate + alpha-D-Ribose 5-phosphate <-> Sedoheptulose7-phosphate + Iminoerythrose 4-phosphate  (cytosol)
   Genes: k141_5174_62070_60169

13. D-Sedoheptulose-7-phosphate:thiamin diphosphate glycolaldehydetransferase, EC 2.2.1.1
   Sedoheptulose7-phosphate + TPP <-> 2-(1,2-Dihydroxyethyl)-TPP + alpha-D-Ribose 5-phosphate  (cytosol)
   Genes: k141_5174_62070_60169

Genes: k141_5174_62070_60169, k141_5684_9122_8277